Folate transport and metabolism - Porphyromonas cangingivalis
KEGG pathway pcag04981
Organism: Porphyromonas cangingivalis (Prokaryotes > Bacteria > Bacteroidota > Porphyromonas)
Derived from the reference map by orthology, which does not show that the pathway is active here.
Class: Organismal Systems > Digestive system

Genes:
ygfA (NCTC12856_00112): 5-formyltetrahydrofolate cyclo-ligase family protein [K01934; EC 6.3.3.2]
dhfrIII (NCTC12856_01108): Dihydrofolate reductase type 3 [K00287; EC 1.5.1.3]
glyA (NCTC12856_01313): Pyridoxal-phosphate-dependent serine hydroxymethyltransferase [K00600; EC 2.1.2.1]
thyA2 (NCTC12856_01109): Thymidylate synthase 2 [K00560; EC 2.1.1.45]
